Organism: Halorarum halophilum. Proteins placed by automatic annotation (unreviewed entries).

Sub-pathway: GMP from XMP (L-Gln route)
Step 1 of 1: GMP synthase (glutamine-hydrolyzing) (EC 6.3.5.2). Genes: guaA (HUG10_08955, A0A7D5GFD8), guaAA (HUG10_16635, A0A7D5KVJ8)
  XMP + L-glutamine + ATP + H2O = GMP + L-glutamate + AMP + diphosphate + 2 H(+) [RHEA:11680]

Pathway: GMP biosynthesis (purine metabolism) in Halorarum halophilum.
